Organism: Tarenaya hassleriana
Source: PlantRegMap
Method: promoter motif matches that lie in conserved elements or pass the FunTFBS conservation filter

Targets with a functional binding site (FunTFBS) (8):
LOC104799677, LOC104803193, LOC104808001, LOC104808430, LOC104812950, LOC104817864, LOC104826395, LOC104827410

Targets with a motif in a conserved element (42):
LOC104798535 LOC104798945 LOC104798994 LOC104799463 LOC104799799 LOC104801284 LOC104801576 LOC104802528 LOC104802787 LOC104804610 LOC104807110 LOC104807925 LOC104807979 LOC104808160 LOC104808620 LOC104809597 LOC104809601 LOC104810143 LOC104810152 LOC104810297 LOC104810314 LOC104811274 LOC104811345 LOC104811838 LOC104813182
LOC104814132 LOC104816137 LOC104816706 LOC104819365 LOC104821979 LOC104822324 LOC104822509 LOC104822927 LOC104824737 LOC104824860 LOC104824966 LOC104825362 LOC104825578 LOC104825584 LOC104827124 TRNAK-CUU TRNAS-GCU

Regulon: LOC104798711 targets
Product: ETHYLENE INSENSITIVE 3-like 3 protein
